Vitamin B2 metabolism in Enterobacter cloacae ERR2221117
Subsystem of AGORA2 Enterobacter cloacae ERR2221117, a genome-scale metabolic model of Enterobacter cloacae ERR2221117, version 2.01. It holds 13 reactions and 12 genes.

reaction | equation | compartment | EC | gene rule | PMID
DB4PS: 3,4-Dihydroxy-2-butanone-4-phosphate synthase | D-ribulose 5-phosphate(2-) => 3,4-dihydroxy-2-butanone 4-phosphate + Formate + H+ | cytosol | 4.1.99.12 | ERR2221117.contigs.RAST.CDS.1995 and ERR2221117.contigs.RAST.CDS.1872 | -
RBFSa: riboflavin synthase | 4-(1-D-Ribitylamino)-5-aminouracil + 3,4-dihydroxy-2-butanone 4-phosphate => 6,7-Dimethyl-8-(1-D-ribityl)lumazine + 2 H2O + phosphate | cytosol | 2.5.1.9 | ERR2221117.contigs.RAST.CDS.746 | -
RBFSb: riboflavin synthase | 2 6,7-Dimethyl-8-(1-D-ribityl)lumazine => 4-(1-D-Ribitylamino)-5-aminouracil + Riboflavin | cytosol | 2.5.1.9 | ERR2221117.contigs.RAST.CDS.1112 | -
RBFK: Riboflavin Kinase | ATP + Riboflavin => ADP + FMN + H+ | cytosol | 2.7.1.26 | ERR2221117.contigs.RAST.CDS.3209 and ERR2221117.contigs.RAST.CDS.3209 | -
FMNAT: FMN Adenylyltransferase | ATP + FMN + H+ => FAD + Diphosphate | cytosol | 2.7.7.2 | ERR2221117.contigs.RAST.CDS.3209 and ERR2221117.contigs.RAST.CDS.3209 | -
FMNRx: FMN reductase | FMN + H+ + NADH => Reduced FMN + NAD+ | cytosol | 1.5.1.29 | ERR2221117.contigs.RAST.CDS.4056 | -
FERO: Ferroxidase | 4 Fe2+ + 4 H+ + O2 => 4 Fe3+ + 2 H2O | cytosol | 1.16.3.1 | ERR2221117.contigs.RAST.CDS.3140 | -
GTPCII: GTP cyclohydrolase II | GTP + 3 H2O => 2,5-Diamino-6-hydroxy-4-(5-phosphoribosylamino)-pyrimidine + Formate + 2 H+ + Diphosphate | cytosol | 3.5.4.25 | ERR2221117.contigs.RAST.CDS.1872 | -
DHPPDA: diaminohydroxyphosphoribosylaminopyrimidine deaminase | 2,5-Diamino-6-hydroxy-4-(5-phosphoribosylamino)-pyrimidine + H2O + H+ => 5-Amino-6-(5-phosphoribosylamino)uracil + Ammonium | cytosol | 3.5.4.26 | ERR2221117.contigs.RAST.CDS.745 and ERR2221117.contigs.RAST.CDS.745 | -
APRAUR: 5-amino-6-(5-phosphoribosylamino)uracil reductase | 5-Amino-6-(5-phosphoribosylamino)uracil + H+ + NADPH => 5-Amino-6-(5-phosphoribitylamino)uracil + NADP+ | cytosol | 1.1.1.193 | ERR2221117.contigs.RAST.CDS.745 | -
PMDPHT: pyrimidine phosphatase | 5-Amino-6-(5-phosphoribitylamino)uracil + H2O => 4-(1-D-Ribitylamino)-5-aminouracil + phosphate | cytosol | 3.1.3.- | - | -
GTPDPK: GTP diphosphokinase | ATP + GTP => AMP + Guanosine 3-diphosphate 5-triphosphate + H+ | cytosol | 2.7.6.5 | ERR2221117.contigs.RAST.CDS.2594 or ERR2221117.contigs.RAST.CDS.3590 | -
NTD5_a: 5-Nucleotidase (dTMP) | H2O + NMN => phosphate + N-Ribosylnicotinamide | cytosol | 3.1.3.35, 3.1.3.5, 3.1.3.89 | ERR2221117.contigs.RAST.CDS.2838 or ERR2221117.contigs.RAST.CDS.2768 | -